MapMan bin: Vesicle trafficking > post-Golgi trafficking > vacuolar protein sorting > regulatory factor (COV1)
Species: Helianthus annuus
Database: MapMan bin assignment (PLAZA 5.0)
Identifier: 22.3.3.3
Parent bin: Vesicle trafficking > post-Golgi trafficking > vacuolar protein sorting

Genes assigned to this bin (7):
HanXRQChr11g0324851, HanXRQChr16g0530271, HanXRQChr09g0239651, HanXRQChr02g0041281, HanXRQChr11g0324841, HanXRQChr12g0355521, HanXRQChr03g0061841
